One subsystem of ccrgem Chondrus 1.3, a genome-scale metabolic model of Chondrus crispus: 3 reactions and 5 genes.

1. 2-aceto-2-hydroxy-butyrate synthase
   pyruvate + H+ + 2-oxobutanoate → CO2 + (S)-2-aceto-2-hydroxybutanoate  (cytosol)
   Genes: (CHC_T00002409001_1) or (CHC_T00008160001_1) or (ilvH [CHC_980])

2. L-Isoleucine:2-oxoglutarate aminotransferase
   2-oxoglutarate + L-isoleucine ⇌ L-glutamate + (S)-3-methyl-2-oxopentanoate  (cytosol)
   Genes: CHC_T00003864001_1

3. 2,3-Dihydroxy-3-methylvalerate dehydratase
   (R)-2,3-dihydroxy-3-methylpentanoate → (S)-3-methyl-2-oxopentanoate + H2O  (cytosol)
   Genes: CHC_T00009385001_1

Subsystem: L-isoleucine biosynthesis IV